Organism: Eilatimonas milleporae. Proteins placed by automatic annotation (unreviewed entries).

Sub-pathway: AMP from ADP
Step 1 of 1: adenylate kinase (EC 2.7.4.3). Genes: adk (BXY39_2787, A0A3M0C5L5)
  AMP + ATP = 2 ADP [RHEA:12973]

Pathway: AMP biosynthesis via salvage pathway (purine metabolism) in Eilatimonas milleporae.
